Organism: Intestinimonas butyriciproducens. Proteins placed by automatic annotation (unreviewed entries).

Sub-pathway: CDP-diacylglycerol from sn-glycerol 3-phosphate
Step 3 of 3: phosphatidate cytidylyltransferase (EC 2.7.7.41). Genes: IB211_01545 (A0A0S2W3M9)
  a 1,2-diacyl-sn-glycero-3-phosphate + CTP + H(+) = a CDP-1,2-diacyl-sn-glycerol + diphosphate [RHEA:16229]

Pathway: CDP-diacylglycerol biosynthesis (phospholipid metabolism) in Intestinimonas butyriciproducens.
